# Predicted complex CAMSAP1-DNAL1-KIF3A-LYG1 and others
Organism: Homo sapiens
Complex Portal accession: CPX-18155

Components:
DNAL1 (Dynein axonemal light chain 1, UniProt Q4LDG9)
CAMSAP1 (Calmodulin-regulated spectrin-associated protein 1, UniProt Q5T5Y3)
LYG1 (Lysozyme g-like protein 1, UniProt Q8N1E2)
KIF3A (Kinesin-like protein KIF3A, UniProt Q9Y496)
MFHAS1 (Malignant fibrous histiocytoma-amplified sequence 1, UniProt Q9Y4C4)

hu.MAP: huMAP3_12578.1
Evidence: machine learning method evidence used in automatic assertion (ECO:0008004)